Organism: Raphidocelis subcapitata. Proteins placed by automatic annotation (unreviewed entries).

Other members. Genes: Rsub_00871 (A0A2V0NLZ2), Rsub_10075 (A0A2V0PBH7)

Pathway: protein neddylation (protein modification) in Raphidocelis subcapitata.
